Pathway: Glycerophospholipid metabolism - Streptomyces avermitilis
KEGG pathway sma00564
Organism: Streptomyces avermitilis (Prokaryotes > Bacteria > Actinomycetota > Streptomyces)
The steps and any description are KEGG's general ones. This genome's genes are matched to them by orthology.
Class: Metabolism > Lipid metabolism

Phosphatidylethanolamine (PE) biosynthesis, PA => PS => PE (module M00093, complete in this genome):
1) Phosphatidate => CDP-diacylglycerol. CTP + Phosphatidate <=> Diphosphate + CDP-diacylglycerol (R01799, EC 2.7.7.41). Catalysed by phosphatidate cytidylyltransferase: cdsA (SAVERM_2623).
2) CDP-diacylglycerol => Phosphatidylserine. CDP-diacylglycerol + L-Serine <=> CMP + Phosphatidylserine (R01800, EC 2.7.8.8). Catalysed by CDP-diacylglycerol---serine O-phosphatidyltransferase: pssA (SAVERM_1917).
3) Phosphatidylserine => Phosphatidylethanolamine. Phosphatidylserine <=> Phosphatidylethanolamine + CO2 (R02055, EC 4.1.1.65). Catalysed by phosphatidylserine decarboxylase: psd (SAVERM_1916).

Further reactions:
* 1,2-Diacyl-sn-glycerol => Phosphatidate. ATP + 1,2-Diacyl-sn-glycerol <=> ADP + Phosphatidate (R02240, EC 2.7.1.107). Catalysed by diacylglycerol kinase (ATP): dgkA (SAVERM_6694).
* Phosphatidylcholine => Choline phosphate + 1,2-Diacyl-sn-glycerol. Phosphatidylcholine + H2O <=> 1,2-Diacyl-sn-glycerol + Choline phosphate (R01312, EC 3.1.4.3). Catalysed by phospholipase C: plcA (SAVERM_1715).
* sn-Glycero-3-phosphocholine => sn-Glycerol 3-phosphate + Choline. sn-Glycero-3-phosphocholine + H2O <=> Choline + sn-Glycerol 3-phosphate (R01030, EC 3.1.4.46). Catalysed by glycerophosphoryl diester phosphodiesterase: glpQ6 (SAVERM_6271), glpQ2 (SAVERM_4224), glpQ4 (SAVERM_6927), glpQ3 (SAVERM_6784), glpQ5 (SAVERM_1492).
* sn-Glycerol 3-phosphate <=> Glycerone phosphate. sn-Glycerol 3-phosphate + NAD+ <=> Glycerone phosphate + NADH + H+ (R00842, EC 1.1.1.94). Catalysed by glycerol-3-phosphate dehydrogenase (NAD(P)+): gpsA (SAVERM_2680).
* 1-Acyl-sn-glycerol 3-phosphate => Phosphatidate. Phosphatidate + CoA <=> 1-Acyl-sn-glycerol 3-phosphate + Acyl-CoA (R02241, EC 2.3.1.51). Catalysed by 1-acyl-sn-glycerol-3-phosphate acyltransferase: plsC6 (SAVERM_7111), plsC3 (SAVERM_6080), plsC4 (SAVERM_6783), plsC7 (SAVERM_6523).
* Glycerone phosphate => sn-Glycerol 1-phosphate. sn-Glycerol 1-phosphate + NAD+ <=> Glycerone phosphate + NADH + H+ (R05679, EC 1.1.1.261). Catalysed by glycerol-1-phosphate dehydrogenase [NAD(P)+]: gldA (SAVERM_1659).
* Glycerone phosphate => sn-Glycerol 1-phosphate. sn-Glycerol 1-phosphate + NADP+ <=> Glycerone phosphate + NADPH + H+ (R05680, EC 1.1.1.261). Catalysed by glycerol-1-phosphate dehydrogenase [NAD(P)+]: gldA.
* sn-Glycerol 3-phosphate <=> Glycerone phosphate. sn-Glycerol 3-phosphate + NADP+ <=> Glycerone phosphate + NADPH + H+ (R00844, EC 1.1.1.94). Catalysed by glycerol-3-phosphate dehydrogenase (NAD(P)+): gpsA.
* sn-Glycerol 3-phosphate <=> Glycerone phosphate. sn-Glycerol 3-phosphate + FAD <=> Glycerone phosphate + FADH2 (R00848, EC 1.1.5.3). Catalysed by glycerol-3-phosphate dehydrogenase: glpD1 (SAVERM_6663), glpD2 (SAVERM_5003).
* Phosphatidylethanolamine => Ethanolamine phosphate + 1,2-Diacyl-sn-glycerol. Phosphatidylethanolamine + H2O <=> 1,2-Diacyl-sn-glycerol + Ethanolamine phosphate (R02052, EC 3.1.4.3). Catalysed by phospholipase C: plcA.
* Ethanolamine <=> Acetaldehyde. Ethanolamine <=> Acetaldehyde + Ammonia (R00749, EC 4.3.1.7). Catalysed by ethanolamine ammonia-lyase large subunit: eutB (SAVERM_4544); ethanolamine ammonia-lyase small subunit: eutC (SAVERM_4545).
* sn-Glycero-3-phosphoethanolamine => Ethanolamine + sn-Glycerol 3-phosphate. sn-Glycero-3-phosphoethanolamine + H2O <=> Ethanolamine + sn-Glycerol 3-phosphate (R01470, EC 3.1.4.46). Catalysed by glycerophosphoryl diester phosphodiesterase: glpQ6, glpQ2, glpQ4, glpQ3, glpQ5.
* CDP-diacylglycerol => Phosphatidylglycerophosphate. CDP-diacylglycerol + sn-Glycerol 3-phosphate <=> CMP + Phosphatidylglycerophosphate (R01801, EC 2.7.8.5). Catalysed by CDP-diacylglycerol---glycerol-3-phosphate 3-phosphatidyltransferase: pgsA1 (SAVERM_2507).
* Phosphatidylglycerol => 1,2-Diacyl-sn-glycerol + 1,2-Diacyl-sn-glycerol. Phosphatidylglycerol + H2O <=> 1,2-Diacyl-sn-glycerol + sn-Glycerol 3-phosphate (R02027, EC 3.1.4.3). Catalysed by phospholipase C: plcA.
* CDP-diacylglycerol + Phosphatidylglycerol => Cardiolipin. Phosphatidylglycerol + CDP-diacylglycerol <=> Cardiolipin + CMP (R02030, EC 2.7.8.41). Catalysed by cardiolipin synthase (CMP-forming): pgsA3 (SAVERM_6976).

Compounds on the reference map, across all species:
Acyl-CoA; L-Serine; Acetaldehyde; sn-Glycerol 3-phosphate; Glycerone phosphate; Choline; Phosphatidylcholine; Ethanolamine; CDP-diacylglycerol; CDP-choline; Phosphatidylglycerol; Ethanolamine phosphate; Phosphatidylethanolamine; Phosphatidate; CDP-glycerol; CDP-ethanolamine; Choline phosphate; sn-Glycerol 1-phosphate; 1,2-Diacyl-sn-glycerol; sn-Glycero-3-phosphocholine; 1-Acyl-sn-glycerol 3-phosphate; 1-Phosphatidyl-D-myo-inositol; N-Methylethanolamine phosphate; sn-Glycero-3-phosphoethanolamine; Phosphatidyl-N-methylethanolamine; Acetylcholine; Phosphatidylserine; Acylglycerone phosphate; 1-Acylglycerophosphoinositol; L-Serine-phosphoethanolamine; Phosphatidylglycerophosphate; 2-Acyl-sn-glycerol 3-phosphate; 1-Acyl-sn-glycero-3-phosphocholine; 2-Acyl-sn-glycero-3-phosphocholine; Phosphatidyl-N-dimethylethanolamine; 1-Acyl-sn-glycero-3-phosphoethanolamine; 3-(O-Geranylgeranyl)-sn-glycerol 1-phosphate; 2,3-Bis-(O-geranylgeranyl)-sn-glycerol 1-phosphate; 2-Acyl-sn-glycero-3-phosphoethanolamine; 2-Acyl-sn-glycero-3-phosphoserine; Aminoacyl-phosphatidylglycerol; Cardiolipin; Triethanolamine; Diethanolamine; Phosphodimethylethanolamine; CDP-2,3-bis-(O-geranylgeranyl)-sn-glycerol; 1-Acyl-sn-glycero-3-phosphoserine; 1-Acyl-sn-glycero-3-phosphoglycerol; Monolysocardiolipin; Diacylglycerylhomoserine; Diacylglyceryl-N,N,N-trimethylhomoserine; 2,3-Bis-(O-geranylgeranyl)-sn-glycero-1-phospho-L-serine; 2,3-Bis-(O-phytanyl)-sn-glycerol 1-phosphate; Heptaprenylglyceryl phosphate; Heptaprenylglycerol; Diacetylheptaprenylglycerol

Modules complete in this genome:
* Phosphatidylethanolamine (PE) biosynthesis, PA => PS => PE (M00093)

Related pathways:
* Glycolysis / Gluconeogenesis; Glycine, serine and threonine metabolism; Glycerolipid metabolism; Inositol phosphate metabolism; Pyruvate metabolism
